One subsystem of EMBL GEMs Tenacibaculum dicentrarchi AY7486TD, a genome-scale metabolic model of Tenacibaculum dicentrarchi AY7486TD: 3 reactions and 3 genes.
The model file names no subsystems; reactions are grouped by the subsystem or pathway that their identifiers have in BiGG, VMH, KEGG or MetaCyc, so a group may be only a fragment of its pathway.

- CoA + H2O → 2 H+ + Pantetheine 4'-phosphate + Adenosine 3',5'-bisphosphate in the cytosol. Acyl Carrier Protein Synthase (EC 3.6.1.-), encoded by WP_058885058.1.
- 2 S-Adenosyl-L-methionine + Coproporphyrinogen III + 2 NADPH + 2 Ferredoxin (oxidized form 4:2) → 2 CO2 + 2 5'-Deoxyadenosine + 2 H+ + 2 L-Methionine + 2 NADP+ + Protoporphyrinogen IX + 2 Ferredoxin (reduced form 4:2) in the cytosol. Oxygen Independent coproporphyrinogen-III oxidase, encoded by WP_058885780.1.
- D-4'-Phosphopantothenate + CTP + L-Cysteine → N-((R)-4-Phosphopantothenoyl)-L-cysteine + CDP + H+ + Phosphate in the cytosol. Phosphopantothenate-cysteine ligase (EC 6.3.2.5), encoded by WP_058885276.1.

Genes: WP_058885058.1, WP_058885780.1, WP_058885276.1

Subsystem: Vitamins and Cofactor Biosynthesis